Signaling by GPCR

Organism: Saccharomyces cerevisiae
Source: Reactome R-SCE-372790

Inferred computationally, by protein orthology, from the curated human pathway; names of forms and residue numbers follow that pathway's proteins.

Evidence (PubMed): 16902930, 10202136, 18043707

Parent pathway: Signaling Pathways
Contains the pathways:
- GPCR ligand binding
- GPCR downstream signalling

Participating genes (sub-pathways included) (30): BCY1, DPP1, EDE1, FUS2, GPA1, GPA2, LDH1, LPP1, LTE1, PDE2, PKC1, PKH2, PLB1, PLB2, PLB3, RGS2, RHO1, RHO2, RHO3, RHO4, SCH9, SLT2, SPO1, SST2, TPK1, TPK2, TPK3, YJU3, YPK1, YPK3